Organism: Erythrobacter litoralis HTCC2594. Proteins placed by automatic annotation (unreviewed entries).

Other members. Genes: lspA (ELI_13545, Q2N690), lspA (ELI_04470, Q2NBF5)

Pathway: lipoprotein biosynthesis (signal peptide cleavage) (protein modification) in Erythrobacter litoralis HTCC2594.
